AMP biosynthesis via salvage pathway in Varroa destructor

Class: Purine metabolism. Proteins placed by automatic annotation (unreviewed entries).

Sub-pathway: AMP from adenine
Step 1 of 1: adenine phosphoribosyltransferase (EC 2.4.2.7). Genes: LOC111248364 (A0A7M7JRZ6)
  AMP + diphosphate = 5-phospho-alpha-D-ribose 1-diphosphate + adenine [RHEA:16609]

Sub-pathway: AMP from adenosine
Step 1 of 1: adenosine kinase (EC 2.7.1.20). Genes: LOC111248873 (A0A7M7JVR6), LOC111254608 (A0A7M7KSH9)
  adenosine + ATP = AMP + ADP + H(+) [RHEA:20824]
